Organism: Mus musculus (translated from human by orthology)
Evidence: text mining, prediction, high-throughput screens or automatic expansion of pathway diagrams; not curated as such by hand

Text-mined or predicted regulation:
1. Egr1 (Early growth response protein 1) induces transcription of [this gene product] [ExTRI, RegNetwork, TRED, DoRothEA confidence D; PMID 18769935]
2. Sp1 induces transcription of [this gene product] [ExTRI; PMID 18769935]
3. Transcription factors without a cited paper, each regulates transcription of [this gene product]: Cebpa, Ctcf, Foxa1, Spi1, Znf263 [PAZAR, DoRothEA confidence D]; Egr3 [RegNetwork, TRED, DoRothEA confidence D]; Hnf4a, Tfap2c [ARACNe-GTEx, PAZAR, DoRothEA confidence D]; Sox9 [ARACNe-GTEx, ReMap, DoRothEA confidence C]; Zeb1 [ARACNe-GTEx, ENCODE-proximal, ReMap, DoRothEA confidence C]

Target: Spint1
Identifier: Q9R097
Protein name: Kunitz-type protease inhibitor 1